A KEGG organism pathway
Organism: Lacunimicrobium album (Prokaryotes > Bacteria > Planctomycetota > Lacunimicrobium)
The steps and any description are KEGG's general ones. This genome's genes are matched to them by orthology.
Only part of this genome's gene assignments is listed here.

[Reactions]
- LL-2,6-Diaminoheptanedioate <=> meso-2,6-Diaminoheptanedioate (R02735, EC 5.1.1.7). Catalysed by diaminopimelate epimerase: dapF (SH248x_003763).

Name of this pathway: D-Amino acid metabolism - Lacunimicrobium album
KEGG pathway lalu00470
Class: Metabolism > Metabolism of other amino acids
